L-cysteine biosynthesis I

Organism: Spirodela polyrhiza
Source: SpirodelaCyc enzyme list, placed on PMN pathways by enzyme name (computationally predicted pathway/genome database)

Steps:
1. L-serine + acetyl-CoA => O-acetyl-L-serine + coenzyme A (EC 2.3.1.30; SERINE-O-ACETTRAN-RXN)
   enzyme: serine acetyltransferase, encoded by SPIPO2G0078300, SPIPO21G0030600, SPIPO8G0038500
2. O-acetyl-L-serine + hydrogen sulfide => L-cysteine + acetate + H+ (EC 2.5.1.47; ACSERLY-RXN)
   enzyme: O-acetylserine sulfhydrylase, encoded by SPIPO2G0012500, SPIPO2G0080000, SPIPO21G0027300, SPIPO3G0084300, SPIPO7G0038800, SPIPO29G0008700

Genes (9): SPIPO2G0078300, SPIPO21G0030600, SPIPO8G0038500, SPIPO2G0012500, SPIPO2G0080000, SPIPO21G0027300, SPIPO3G0084300, SPIPO7G0038800, SPIPO29G0008700

Identifier: CYSTSYN-PWY
Pathway class: L-cysteine Biosynthesis
Linked pathways: L-cysteine -> L-methionine biosynthesis I; L-serine -> L-serine biosynthesis I
Evidence in the reference record: experimental

Summary (from the reference record of this pathway):
Cysteine biosynthesis represents the final step of sulfate assimilatory reduction and the sole entry point of reduced sulfur into an organic form in plants. Serine provides the amino acid backbone for cysteine synthesis which proceeds via the acetyl-activated intermediate O-acetylserine. Cysteine is not only a protein constituent, but a substrate for methionine biosynthesis, and a precursor for the synthesis of essential molecules such as glutathione, thiamine, biotin and coenzyme A. Both enzymes and the whole pathway occur in plastids, cytosol, and mitochondria. There are possible cross-talk and compensation of cysteine biosynthesis among the three subcellular locations[PMID 17293560]. Regulation mechanisms (reviewed in[PMID 16386330]): SAT activity limits the rate of cysteine formation. The cytosolic SAT isoforms are feedback inhibited by cysteine. In addition, SAT activity is regulated via the cysteine synthase complex (CSC) which consists of a dimmer of homotrimer SAT and a homodimer OAS-TL. By forming the complex, SAT becomes active whereas OAS-TL becomes inactive. When sulfide is in limited supply and OAS accumulates, it triggers the dissociation of the CSC complex. Thus SAT becomes inactive and consequently the consumption of serine and acetyl-CoA stops. The Arabidopsis genome contains five SAT genes and nine OAS-TL genes. SAT1, 3 and 5 are the predominantly expressed isoforms. The high Km of SAT2 and 4 suggests these two isoforms not likely important for cysteine biosynthesis in vivo[PMID 15579666]. OAS-TL A1, B and C are the three most expressed OAS-TL genes and the activities of the three isoforms have been characterized[PMID 10940562].
